One subsystem of EMBL GEMs Legionella norrlandica LEGN, a genome-scale metabolic model of Legionella norrlandica LEGN: 93 reactions and 12 genes.
The model file names no subsystems; reactions are grouped by the subsystem or pathway that their identifiers have in BiGG, VMH, KEGG or MetaCyc, so a group may be only a fragment of its pathway.

1. 2-acyl-glycerophospho-ethanolamine acyltransferase (n-C16:0), EC 2.3.1.40
   2-Acyl-sn-glycero-3-phosphoethanolamine (n-C16:0) + ATP + Hexadecanoate (n-C16:0) => AMP + Phosphatidylethanolamine (dihexadecanoyl, n-C16:0) + Diphosphate  (cytosol)
   Genes: WP_052117630.1

2. 2-acyl-glycerophospho-ethanolamine acyltransferase (n-C16:1)
   2-Acyl-sn-glycero-3-phosphoethanolamine (n-C16:1) + ATP + Hexadecenoate (n-C16:1) => AMP + Phosphatidylethanolamine (dihexadec-9enoyl, n-C16:1) + Diphosphate  (cytosol)
   Genes: WP_052117630.1

3. 2-acyl-glycerophospho-glycerol acyltransferase (n-C16:0)
   2-Acyl-sn-glycero-3-phosphoglycerol (n-C16:0) + ATP + Hexadecanoate (n-C16:0) => AMP + Phosphatidylglycerol (dihexadecanoyl, n-C16:0) + Diphosphate  (cytosol)
   Genes: WP_052117630.1

4. 2-acyl-glycerophospho-glycerol acyltransferase (n-C16:1)
   2-Acyl-sn-glycero-3-phosphoglycerol (n-C16:1) + ATP + Hexadecenoate (n-C16:1) => AMP + Phosphatidylglycerol (dihexadec-9-enoyl, n-C16:1) + Diphosphate  (cytosol)
   Genes: WP_052117630.1

5. Acyl-(acyl carrier protein):phosphate acyltransferase (C12:0)
   Dodecanoyl-ACP (n-C12:0ACP) + H+ + Phosphate => Acyl carrier protein + Dodecanoly-phosphate (n-C12:0)  (cytosol)
   Genes: WP_018576556.1 and WP_035887709.1

6. Acyl-phosphate:glycerol-3-phosphate acyltransferase (C12:0)
   Dodecanoly-phosphate (n-C12:0) + Glycerol 3-phosphate => 1-dodecanoyl-sn-glycerol 3-phosphate + H+ + Phosphate  (cytosol)

7. 1-tetradecanoyl-sn-glycerol 3-phosphate O-acyltransferase (n-C12:0), EC 2.3.1.51
   1-dodecanoyl-sn-glycerol 3-phosphate + Dodecanoyl-ACP (n-C12:0ACP) => Acyl carrier protein + 1,2-didodecanoyl-sn-glycerol 3-phosphate  (cytosol)
   Genes: WP_035891483.1

8. CDP-diacylglycerol synthetase (n-C12:0), EC 2.7.7.41
   CTP + H+ + 1,2-didodecanoyl-sn-glycerol 3-phosphate => CDP-1,2-didodecanoylglycerol + Diphosphate  (cytosol)
   Genes: WP_035889985.1

9. Phosphatidylglycerol synthase (n-C12:0), EC 2.7.8.5
   CDP-1,2-didodecanoylglycerol + Glycerol 3-phosphate => CMP + H+ + Phosphatidylglycerophosphate (didodecanoyl, n-C12:0)  (cytosol)
   Genes: WP_035886640.1 or WP_035888914.1

10. Phosphatidylglycerol phosphate phosphatase (n-C14:0), EC 3.1.3.27
   H2O + Phosphatidylglycerophosphate (didodecanoyl, n-C12:0) => Phosphatidylglycerol (didodecanoyl, n-C12:0) + Phosphate  (cytosol)
   Genes: WP_035888871.1

11. Phosphatidylserine syntase (n-C12:0), EC 2.7.8.8
   CDP-1,2-didodecanoylglycerol + L-Serine => CMP + H+ + Phosphatidylserine (didodecanoyl, n-C12:0)  (cytosol)
   Genes: WP_035890756.1

12. Phosphatidylserine decarboxylase (n-C12:0), EC 4.1.1.65
   H+ + Phosphatidylserine (didodecanoyl, n-C12:0) => CO2 + Phosphatidylethanolamine (didodecanoyl, n-C12:0)  (cytosol)

13. Acyl-(acyl carrier protein):phosphate acyltransferase (C14:0)
   H+ + Myristoyl-ACP (n-C14:0ACP) + Phosphate => Acyl carrier protein + Tetradecanoyl-phosphate (n-C14:0)  (cytosol)
   Genes: WP_018576556.1 and WP_035887709.1

14. Acyl-phosphate:glycerol-3-phosphate acyltransferase (C14:0)
   Glycerol 3-phosphate + Tetradecanoyl-phosphate (n-C14:0) => 1-tetradecanoyl-sn-glycerol 3-phosphate + H+ + Phosphate  (cytosol)

15. 1-tetradecanoyl-sn-glycerol 3-phosphate O-acyltransferase (n-C14:0), EC 2.3.1.51
   1-tetradecanoyl-sn-glycerol 3-phosphate + Myristoyl-ACP (n-C14:0ACP) => Acyl carrier protein + 1,2-ditetradecanoyl-sn-glycerol 3-phosphate  (cytosol)
   Genes: WP_035891483.1

16. CDP-diacylglycerol synthetase (n-C14:0), EC 2.7.7.41
   CTP + H+ + 1,2-ditetradecanoyl-sn-glycerol 3-phosphate => CDP-1,2-ditetradecanoylglycerol + Diphosphate  (cytosol)
   Genes: WP_035889985.1

17. Phosphatidylglycerol synthase (n-C14:0)
   CDP-1,2-ditetradecanoylglycerol + Glycerol 3-phosphate => CMP + H+ + Phosphatidylglycerophosphate (ditetradecanoyl, n-C14:0)  (cytosol)
   Genes: WP_035886640.1

18. Acyl-(acyl carrier protein):phosphate acyltransferase (C14:1)
   H+ + Phosphate + Cis-tetradec-7-enoyl-[acyl-carrier protein] (n-C14:1) => Acyl carrier protein + Tetradecanoyl-phosphate (n-C14:1)  (cytosol)
   Genes: WP_018576556.1 and WP_035887709.1

19. Acyl-phosphate:glycerol-3-phosphate acyltransferase (C14:1)
   Glycerol 3-phosphate + Tetradecanoyl-phosphate (n-C14:1) => 1-tetradec-7-enoyl-sn-glycerol 3-phosphate + H+ + Phosphate  (cytosol)

20. 1-tetradec-7-enoyl-sn-glycerol 3-phosphate O-acyltransferase (n-C14:1), EC 2.3.1.51
   1-tetradec-7-enoyl-sn-glycerol 3-phosphate + Cis-tetradec-7-enoyl-[acyl-carrier protein] (n-C14:1) => Acyl carrier protein + 1,2-ditetradec-7-enoyl-sn-glycerol 3-phosphate  (cytosol)
   Genes: WP_035891483.1

21. CDP-diacylglycerol synthetase (n-C14:1), EC 2.7.7.41
   CTP + H+ + 1,2-ditetradec-7-enoyl-sn-glycerol 3-phosphate => CDP-1,2-ditetradec-7-enoylglycerol + Diphosphate  (cytosol)
   Genes: WP_035889985.1

22. Phosphatidylglycerol synthase (n-C14:1)
   CDP-1,2-ditetradec-7-enoylglycerol + Glycerol 3-phosphate => CMP + H+ + Phosphatidylglycerophosphate (ditetradec-7-enoyl, n-C14:1)  (cytosol)
   Genes: WP_035886640.1

23. Acyl-(acyl carrier protein):phosphate acyltransferase (C16:0)
   H+ + Palmitoyl-ACP (n-C16:0ACP) + Phosphate => Acyl carrier protein + Hexadecanoyl-phosphate (n-C16:0)  (cytosol)
   Genes: WP_018576556.1 and WP_035887709.1

24. Acyl-phosphate:glycerol-3-phosphate acyltransferase (C16:0)
   Glycerol 3-phosphate + Hexadecanoyl-phosphate (n-C16:0) => 1-hexadecanoyl-sn-glycerol 3-phosphate + H+ + Phosphate  (cytosol)

25. 1-hexadecanoyl-sn-glycerol 3-phosphate O-acyltransferase (n-C16:0), EC 2.3.1.51
   1-hexadecanoyl-sn-glycerol 3-phosphate + Palmitoyl-ACP (n-C16:0ACP) => Acyl carrier protein + 1,2-dihexadecanoyl-sn-glycerol 3-phosphate  (cytosol)
   Genes: WP_035891483.1

26. CDP-diacylglycerol synthetase (n-C16:0), EC 2.7.7.41
   CTP + H+ + 1,2-dihexadecanoyl-sn-glycerol 3-phosphate => CDP-1,2-dihexadecanoylglycerol + Diphosphate  (cytosol)
   Genes: WP_035889985.1

27. Phosphatidylglycerol synthase (n-C16:0), EC 2.7.8.5
   CDP-1,2-dihexadecanoylglycerol + Glycerol 3-phosphate => CMP + H+ + Phosphatidylglycerophosphate (dihexadecanoyl, n-C16:0)  (cytosol)
   Genes: WP_035886640.1 or WP_035888914.1

28. Acyl-(acyl carrier protein):phosphate acyltransferase (C16:1)
   H+ + Cis-hexadec-9-enoyl-[acyl-carrier protein] (n-C16:1) + Phosphate => Acyl carrier protein + Hexadecanoyl-phosphate (n-C16:1)  (cytosol)
   Genes: WP_018576556.1 and WP_035887709.1

29. Acyl-phosphate:glycerol-3-phosphate acyltransferase (C16:1)
   Glycerol 3-phosphate + Hexadecanoyl-phosphate (n-C16:1) => 1-hexadec-9-enoyl-sn-glycerol 3-phosphate + H+ + Phosphate  (cytosol)

30. 1-hexadec-7-enoyl-sn-glycerol 3-phosphate O-acyltransferase (n-C16:1), EC 2.3.1.51
   1-hexadec-9-enoyl-sn-glycerol 3-phosphate + Cis-hexadec-9-enoyl-[acyl-carrier protein] (n-C16:1) => Acyl carrier protein + 1,2-dihexadec-9-enoyl-sn-glycerol 3-phosphate  (cytosol)
   Genes: WP_035891483.1

31. CDP-diacylglycerol synthetase (n-C16:1), EC 2.7.7.41
   CTP + H+ + 1,2-dihexadec-9-enoyl-sn-glycerol 3-phosphate => CDP-1,2-dihexadec-9-enoylglycerol + Diphosphate  (cytosol)
   Genes: WP_035889985.1

32. Phosphatidylglycerol synthase (n-C16:1), EC 2.7.8.5
   CDP-1,2-dihexadec-9-enoylglycerol + Glycerol 3-phosphate => CMP + H+ + Phosphatidylglycerophosphate (dihexadec-9-enoyl, n-C16:1)  (cytosol)
   Genes: WP_035886640.1 or WP_035888914.1

33. Acyl-(acyl carrier protein):phosphate acyltransferase (C18:0)
   H+ + Octadecanoyl-ACP (n-C18:0ACP) + Phosphate => Acyl carrier protein + Octadecanoyl-phosphate (n-C18:0)  (cytosol)
   Genes: WP_018576556.1 and WP_035887709.1

34. Acyl-phosphate:glycerol-3-phosphate acyltransferase (C18:0)
   Glycerol 3-phosphate + Octadecanoyl-phosphate (n-C18:0) => 1-octadecanoyl-sn-glycerol 3-phosphate + H+ + Phosphate  (cytosol)

35. 1-octadecanoyl-sn-glycerol 3-phosphate O-acyltransferase (n-C18:0), EC 2.3.1.51
   1-octadecanoyl-sn-glycerol 3-phosphate + Octadecanoyl-ACP (n-C18:0ACP) => Acyl carrier protein + 1,2-dioctadecanoyl-sn-glycerol 3-phosphate  (cytosol)
   Genes: WP_035891483.1

36. CDP-diacylglycerol synthetase (n-C18:0), EC 2.7.7.41
   CTP + H+ + 1,2-dioctadecanoyl-sn-glycerol 3-phosphate => CDP-1,2-dioctadecanoylglycerol + Diphosphate  (cytosol)
   Genes: WP_035889985.1

37. Phosphatidylglycerol synthase (n-C18:0), EC 2.7.8.5
   CDP-1,2-dioctadecanoylglycerol + Glycerol 3-phosphate => CMP + H+ + Phosphatidylglycerophosphate (dioctadecanoyl, n-C18:0)  (cytosol)
   Genes: WP_035886640.1 or WP_035888914.1

38. Phosphatidylglycerol phosphate phosphatase (n-C18:0), EC 3.1.3.27
   H2O + Phosphatidylglycerophosphate (dioctadecanoyl, n-C18:0) => Phosphatidylglycerol (dioctadecanoyl, n-C18:0) + Phosphate  (cytosol)
   Genes: WP_035888871.1

39. Acyl-(acyl carrier protein):phosphate acyltransferase (C18:1)
   H+ + Cis-octadec-11-enoyl-[acyl-carrier protein] (n-C18:1) + Phosphate => Acyl carrier protein + Octadecanoyl-phosphate (n-C18:1)  (cytosol)
   Genes: WP_018576556.1 and WP_035887709.1

40. Acyl-phosphate:glycerol-3-phosphate acyltransferase (C18:1)
   Glycerol 3-phosphate + Octadecanoyl-phosphate (n-C18:1) => 1-octadec-11-enoyl-sn-glycerol 3-phosphate + H+ + Phosphate  (cytosol)

41. 1-octadec-7-enoyl-sn-glycerol 3-phosphate O-acyltransferase (n-C18:1), EC 2.3.1.51
   1-octadec-11-enoyl-sn-glycerol 3-phosphate + Cis-octadec-11-enoyl-[acyl-carrier protein] (n-C18:1) => Acyl carrier protein + 1,2-dioctadec-11-enoyl-sn-glycerol 3-phosphate  (cytosol)
   Genes: WP_035891483.1

42. CDP-diacylglycerol synthetase (n-C18:1), EC 2.7.7.41
   CTP + H+ + 1,2-dioctadec-11-enoyl-sn-glycerol 3-phosphate => CDP-1,2-dioctadec-11-enoylglycerol + Diphosphate  (cytosol)
   Genes: WP_035889985.1

43. Phosphatidylglycerol synthase (n-C18:1), EC 2.7.8.5
   CDP-1,2-dioctadec-11-enoylglycerol + Glycerol 3-phosphate => CMP + H+ + Phosphatidylglycerophosphate (dioctadec-11-enoyl, n-C18:1)  (cytosol)
   Genes: WP_035886640.1 or WP_035888914.1

44. Phosphatidylglycerol phosphate phosphatase (n-C18:1), EC 3.1.3.27
   H2O + Phosphatidylglycerophosphate (dioctadec-11-enoyl, n-C18:1) => Phosphatidylglycerol (dioctadec-11-enoyl, n-C18:1) + Phosphate  (cytosol)
   Genes: WP_035888871.1

45. Glycerol-3-phosphate dehydrogenase (NADP), EC 1.1.1.94
   Dihydroxyacetone phosphate + H+ + NADPH => Glycerol 3-phosphate + NADP+  (cytosol)
   Genes: WP_052117594.1

46. Glycerol-3-phosphate acyltransferase (C12:0), EC 2.3.1.15
   Dodecanoyl-ACP (n-C12:0ACP) + Glycerol 3-phosphate => 1-dodecanoyl-sn-glycerol 3-phosphate + Acyl carrier protein  (cytosol)

47. Lysophospholipase L2 (2-acylglycerophosphoethanolamine, n-C12:0)
   2-Acyl-sn-glycero-3-phosphoethanolamine (n-C12:0) + H2O => Dodecanoate (n-C12:0) + Sn-Glycero-3-phosphoethanolamine + H+  (cytosol)

48. 2-acyl-glycerophospho-glycerol acyltransferase (n-C12:0)
   2-Acyl-sn-glycero-3-phosphoglycerol (n-C12:0) + ATP + Dodecanoate (n-C12:0) => AMP + Phosphatidylglycerol (didodecanoyl, n-C12:0) + Diphosphate  (cytosol)
   Genes: WP_052117630.1

49. Glycerophosphodiester phosphodiesterase (Glycerophosphoethanolamine), EC 3.1.4.46
   Sn-Glycero-3-phosphoethanolamine + H2O => Ethanolamine + Glycerol 3-phosphate + H+  (cytosol)
   Genes: WP_035887914.1 or WP_035890807.1

50. Lysophospholipase L2 (2-acylglycerophosphoglycerol, n-C12:0)
   2-Acyl-sn-glycero-3-phosphoglycerol (n-C12:0) + H2O => Dodecanoate (n-C12:0) + Glycerophosphoglycerol + H+  (cytosol)

51. Glycerophosphodiester phosphodiesterase (Glycerophosphoglycerol), EC 3.1.4.46
   Glycerophosphoglycerol + H2O => Glycerol + Glycerol 3-phosphate + H+  (cytosol)
   Genes: WP_035890807.1

52. Lysophospholipase L2 (2-acylglycerophosphoglycerol, n-C14:0)
   2-Acyl-sn-glycero-3-phosphoglycerol (n-C14:0) + H2O => Glycerophosphoglycerol + H+ + Tetradecanoate (n-C14:0)  (cytosol)

53. 2-acyl-glycerophospho-ethanolamine acyltransferase (n-C14:0)
   2-Acyl-sn-glycero-3-phosphoethanolamine (n-C14:0) + ATP + Tetradecanoate (n-C14:0) => AMP + Phosphatidylethanolamine (ditetradecanoyl, n-C14:0) + Diphosphate  (cytosol)
   Genes: WP_052117630.1

54. 2-acyl-glycerophospho-glycerol acyltransferase (n-C14:0)
   2-Acyl-sn-glycero-3-phosphoglycerol (n-C14:0) + ATP + Tetradecanoate (n-C14:0) => AMP + Phosphatidylglycerol (ditetradecanoyl, n-C14:0) + Diphosphate  (cytosol)
   Genes: WP_052117630.1

55. Lysophospholipase L2 (2-acylglycerophosphoglycerol, n-C14:1)
   2-Acyl-sn-glycero-3-phosphoglycerol (n-C14:1) + H2O => Glycerophosphoglycerol + H+ + Tetradecenoate (n-C14:1)  (cytosol)

56. 2-acyl-glycerophospho-ethanolamine acyltransferase (n-C14:1)
   2-Acyl-sn-glycero-3-phosphoethanolamine (n-C14:1) + ATP + Tetradecenoate (n-C14:1) => AMP + Phosphatidylethanolamine (ditetradec-7-enoyl, n-C14:1) + Diphosphate  (cytosol)
   Genes: WP_052117630.1

57. 2-acyl-glycerophospho-glycerol acyltransferase (n-C14:1)
   2-Acyl-sn-glycero-3-phosphoglycerol (n-C14:1) + ATP + Tetradecenoate (n-C14:1) => AMP + Phosphatidylglycerol (ditetradec-7-enoyl, n-C14:1) + Diphosphate  (cytosol)
   Genes: WP_052117630.1

58. Lysophospholipase L2 (2-acylglycerophosphoglycerol, n-C18:0)
   2-Acyl-sn-glycero-3-phosphoglycerol (n-C18:0) + H2O => Glycerophosphoglycerol + H+ + Octadecanoate (n-C18:0)  (cytosol)

59. 2-acyl-glycerophospho-ethanolamine acyltransferase (n-C18:0), EC 2.3.1.40
   2-Acyl-sn-glycero-3-phosphoethanolamine (n-C18:0) + ATP + Octadecanoate (n-C18:0) => AMP + Phosphatidylethanolamine (dioctadecanoyl, n-C18:0) + Diphosphate  (cytosol)
   Genes: WP_052117630.1

60. Lysophospholipase L2 (2-acylglycerophosphoglycerol, n-C18:1)
   2-Acyl-sn-glycero-3-phosphoglycerol (n-C18:1) + H2O => Glycerophosphoglycerol + H+ + Octadecenoate (n-C18:1)  (cytosol)

61. 2-acyl-glycerophospho-ethanolamine acyltransferase (n-C18:1)
   2-Acyl-sn-glycero-3-phosphoethanolamine (n-C18:1) + ATP + Octadecenoate (n-C18:1) => AMP + Phosphatidylethanolamine (dioctadec-11-enoyl, n-C18:1) + Diphosphate  (cytosol)
   Genes: WP_052117630.1

62. 2-acyl-glycerophospho-glycerol acyltransferase (n-C18:1)
   2-Acyl-sn-glycero-3-phosphoglycerol (n-C18:1) + ATP + Octadecenoate (n-C18:1) => AMP + Phosphatidylglycerol (dioctadec-11-enoyl, n-C18:1) + Diphosphate  (cytosol)
   Genes: WP_052117630.1

63. Phosphatidylglycerol phosphate phosphatase (periplasm, n-C14:0), EC 3.1.3.27
   H2O + Phosphatidylglycerophosphate (didodecanoyl, n-C12:0) => Phosphatidylglycerol (didodecanoyl, n-C12:0) + Phosphate  (periplasm)
   Genes: WP_035888871.1

64. Phospholipase A1 (phosphatidylglycerol, n-C12:0) (periplasm)
   H2O + Phosphatidylglycerol (didodecanoyl, n-C12:0) => 2-Acyl-sn-glycero-3-phosphoglycerol (n-C12:0) + Dodecanoate (n-C12:0) + H+  (periplasm)

65. Phosphatidylglycerol phosphate phosphatase (periplasm, n-C14:0)
   H2O + Phosphatidylglycerophosphate (ditetradecanoyl, n-C14:0) => Phosphatidylglycerol (ditetradecanoyl, n-C14:0) + Phosphate  (periplasm)

66. Phospholipase A1 (phosphatidylglycerol, n-C14:0) (periplasm)
   H2O + Phosphatidylglycerol (ditetradecanoyl, n-C14:0) => 2-Acyl-sn-glycero-3-phosphoglycerol (n-C14:0) + H+ + Tetradecanoate (n-C14:0)  (periplasm)

67. Phosphatidylglycerol phosphate phosphatase (periplasm, n-C14:1)
   H2O + Phosphatidylglycerophosphate (ditetradec-7-enoyl, n-C14:1) => Phosphatidylglycerol (ditetradec-7-enoyl, n-C14:1) + Phosphate  (periplasm)

68. Phospholipase A1 (phosphatidylglycerol, n-C14:1) (periplasm)
   H2O + Phosphatidylglycerol (ditetradec-7-enoyl, n-C14:1) => 2-Acyl-sn-glycero-3-phosphoglycerol (n-C14:1) + H+ + Tetradecenoate (n-C14:1)  (periplasm)

69. Phosphatidylglycerol phosphate phosphatase (periplasm, n-C16:0), EC 3.1.3.27
   H2O + Phosphatidylglycerophosphate (dihexadecanoyl, n-C16:0) => Phosphatidylglycerol (dihexadecanoyl, n-C16:0) + Phosphate  (periplasm)
   Genes: WP_035888871.1

70. Phospholipase A1 (phosphatidylglycerol, n-C16:0) (periplasm)
   H2O + Phosphatidylglycerol (dihexadecanoyl, n-C16:0) => 2-Acyl-sn-glycero-3-phosphoglycerol (n-C16:0) + H+ + Hexadecanoate (n-C16:0)  (periplasm)

71. Phospholipase A2 (phosphatidylglycerol, n-C16:0) (periplasm)
   H2O + Phosphatidylglycerol (dihexadecanoyl, n-C16:0) => 1-Acyl-sn-glycero-3-phosphoglycerol (n-C16:0) + H+ + Hexadecanoate (n-C16:0)  (periplasm)

72. Lysophospholipase L1 (2-acylglycerophosphoglycerol, n-C16:0) (periplasm)
   1-Acyl-sn-glycero-3-phosphoglycerol (n-C16:0) + H2O => Glycerophosphoglycerol + H+ + Hexadecanoate (n-C16:0)  (periplasm)

73. Phosphatidylglycerol phosphate phosphatase (periplasm, n-C16:1), EC 3.1.3.27
   H2O + Phosphatidylglycerophosphate (dihexadec-9-enoyl, n-C16:1) => Phosphatidylglycerol (dihexadec-9-enoyl, n-C16:1) + Phosphate  (periplasm)
   Genes: WP_035888871.1

74. Cardiolipin synthase (periplasmic, n-C16:1)
   2 Phosphatidylglycerol (dihexadec-9-enoyl, n-C16:1) <=> Cardiolipin (tetrahexadec-9-enoyl, n-C16:1) + Glycerol  (periplasm)

75. Cardiolipin hydrolase (periplasm, n-C16:1)
   Cardiolipin (tetrahexadec-9-enoyl, n-C16:1) + H2O => H+ + 1,2-dihexadec-9-enoyl-sn-glycerol 3-phosphate + Phosphatidylglycerol (dihexadec-9-enoyl, n-C16:1)  (periplasm)

76. Phospholipase A2 (phosphatidate, n-C16:1) (periplasm)
   H2O + 1,2-dihexadec-9-enoyl-sn-glycerol 3-phosphate => 1-hexadec-9-enoyl-sn-glycerol 3-phosphate + H+ + Hexadecenoate (n-C16:1)  (periplasm)

77. Lysophospholipase L1 (2-acylglycerophosphotidate, n-C16:1) (periplasm)
   1-hexadec-9-enoyl-sn-glycerol 3-phosphate + H2O => Glycerol 3-phosphate + H+ + Hexadecenoate (n-C16:1)  (periplasm)

78. Phospholipase A1 (phosphatidylglycerol, n-C16:1) (periplasm)
   H2O + Phosphatidylglycerol (dihexadec-9-enoyl, n-C16:1) => 2-Acyl-sn-glycero-3-phosphoglycerol (n-C16:1) + H+ + Hexadecenoate (n-C16:1)  (periplasm)

79. Cardiolipin synthase (periplasmic, n-C18:0)
   2 Phosphatidylglycerol (dioctadecanoyl, n-C18:0) <=> Cardiolipin (tetraoctadecanoyl, n-C18:0) + Glycerol  (periplasm)

80. Cardiolipin hydrolase (periplasm, n-C18:0)
   Cardiolipin (tetraoctadecanoyl, n-C18:0) + H2O => H+ + 1,2-dioctadecanoyl-sn-glycerol 3-phosphate + Phosphatidylglycerol (dioctadecanoyl, n-C18:0)  (periplasm)

81. Phospholipase A2 (phosphatidate, n-C18:0) (periplasm), EC 3.1.1.4
   H2O + 1,2-dioctadecanoyl-sn-glycerol 3-phosphate => 1-octadecanoyl-sn-glycerol 3-phosphate + H+ + Octadecanoate (n-C18:0)  (periplasm)

82. Lysophospholipase L1 (2-acylglycerophosphotidate, n-C18:0) (periplasm), EC 3.1.1.5
   1-octadecanoyl-sn-glycerol 3-phosphate + H2O => Glycerol 3-phosphate + H+ + Octadecanoate (n-C18:0)  (periplasm)

83. Phospholipase A1 (phosphatidylglycerol, n-C18:0) (periplasm)
   H2O + Phosphatidylglycerol (dioctadecanoyl, n-C18:0) => 2-Acyl-sn-glycero-3-phosphoglycerol (n-C18:0) + H+ + Octadecanoate (n-C18:0)  (periplasm)

84. Phosphatidylglycerol phosphate phosphatase (periplasm, n-C18:0), EC 3.1.3.27
   H2O + Phosphatidylglycerophosphate (dioctadecanoyl, n-C18:0) => Phosphatidylglycerol (dioctadecanoyl, n-C18:0) + Phosphate  (periplasm)
   Genes: WP_035888871.1

85. Phosphatidylglycerol phosphate phosphatase (periplasm, n-C18:1), EC 3.1.3.27
   H2O + Phosphatidylglycerophosphate (dioctadec-11-enoyl, n-C18:1) => Phosphatidylglycerol (dioctadec-11-enoyl, n-C18:1) + Phosphate  (periplasm)
   Genes: WP_035888871.1

86. Phospholipase A1 (phosphatidylglycerol, n-C18:1) (periplasm)
   H2O + Phosphatidylglycerol (dioctadec-11-enoyl, n-C18:1) => 2-Acyl-sn-glycero-3-phosphoglycerol (n-C18:1) + H+ + Octadecenoate (n-C18:1)  (periplasm)

87. Phospholipase A1 (phosphatidylethanolamine, n-C12:0) (periplasm)
   H2O + Phosphatidylethanolamine (didodecanoyl, n-C12:0) => 2-Acyl-sn-glycero-3-phosphoethanolamine (n-C12:0) + Dodecanoate (n-C12:0) + H+  (periplasm)

88. Phospholipase A1 (phosphatidylethanolamine, n-C14:0) (periplasm)
   H2O + Phosphatidylethanolamine (ditetradecanoyl, n-C14:0) => 2-Acyl-sn-glycero-3-phosphoethanolamine (n-C14:0) + H+ + Tetradecanoate (n-C14:0)  (periplasm)

89. Phospholipase A1 (phosphatidylethanolamine, n-C14:1) (periplasm)
   H2O + Phosphatidylethanolamine (ditetradec-7-enoyl, n-C14:1) => 2-Acyl-sn-glycero-3-phosphoethanolamine (n-C14:1) + H+ + Tetradecenoate (n-C14:1)  (periplasm)

90. Phospholipase A1 (phosphatidylethanolamine, n-C16:0) (periplasm), EC 3.1.1.32
   H2O + Phosphatidylethanolamine (dihexadecanoyl, n-C16:0) => 2-Acyl-sn-glycero-3-phosphoethanolamine (n-C16:0) + H+ + Hexadecanoate (n-C16:0)  (periplasm)

91. Phospholipase A1 (phosphatidylethanolamine, n-C16:1) (periplasm)
   H2O + Phosphatidylethanolamine (dihexadec-9enoyl, n-C16:1) => 2-Acyl-sn-glycero-3-phosphoethanolamine (n-C16:1) + H+ + Hexadecenoate (n-C16:1)  (periplasm)

92. Phospholipase A1 (phosphatidylethanolamine, n-C18:0) (periplasm), EC 3.1.1.32
   H2O + Phosphatidylethanolamine (dioctadecanoyl, n-C18:0) => 2-Acyl-sn-glycero-3-phosphoethanolamine (n-C18:0) + H+ + Octadecanoate (n-C18:0)  (periplasm)

93. Phospholipase A1 (phosphatidylethanolamine, n-C18:1) (periplasm)
   H2O + Phosphatidylethanolamine (dioctadec-11-enoyl, n-C18:1) => 2-Acyl-sn-glycero-3-phosphoethanolamine (n-C18:1) + H+ + Octadecenoate (n-C18:1)  (periplasm)

Subsystem: Glycerophospholipid metabolism